Oxidoreductases: acting on the CH-OH group of donors (EC 1.1) in the metabolic network rhea_SALTY of Salmonella typhimurium (strain LT2 / SGSC1412 / ATCC 700720)

- hydroxypyruvate reductase: (R)-glycerate + NAD(+) <=> NADH + H(+) + 3-hydroxypyruvate [generic compartment 1]. Genes: ycdW or yiaE. EC 1.1.1.81
- glyoxylate reductase (NADP(+)): NADP(+) + glycolate <=> NADPH + H(+) + glyoxylate [generic compartment 1]. Genes: ycdW or yiaE. EC 1.1.1.79
- hydroxypyruvate reductase: (R)-glycerate + NADP(+) <=> NADPH + H(+) + 3-hydroxypyruvate [generic compartment 1]. Genes: ycdW or yiaE. EC 1.1.1.81, 1.1.1.79
- phosphogluconate dehydrogenase (NADP(+)-dependent, decarboxylating): NADP(+) + 6-phospho-D-gluconate <=> NADPH + CO2 + D-ribulose 5-phosphate [generic compartment 1]. Genes: gnd. EC 1.1.1.44
- histidinol dehydrogenase: L-histidine + 2 NADH + 3 H(+) <=> L-histidinol + 2 NAD(+) + H2O [generic compartment 1]. Genes: hisD. EC 1.1.1.23
- 3-hydroxypropionate dehydrogenase (NADP(+)): NADP(+) + 3-hydroxypropanoate <=> 3-oxopropanoate + NADPH + H(+) [generic compartment 1]. Genes: ydfG. EC 1.1.1.298
- CO2 + pyruvate <=> H(+) + oxaloacetate [generic compartment 1]. Genes: sfcA or maeB. EC 1.1.1.38, 1.1.1.40
- 4-phosphoerythronate dehydrogenase: NADH + (R)-3-hydroxy-2-oxo-4-phosphooxybutanoate + H(+) <=> 4-phospho-D-erythronate + NAD(+) [generic compartment 1]. Genes: pdxB. EC 1.1.1.290
- L-threonine 3-dehydrogenase: (2S)-2-amino-3-oxobutanoate + NADH + H(+) <=> NAD(+) + L-threonine [generic compartment 1]. Genes: tdh. EC 1.1.1.103
- NADP(+) + shikimate <=> NADPH + H(+) + 3-dehydroshikimate [generic compartment 1]. Genes: aroE or ydiB. EC 1.1.1.25, 1.1.1.282
- 3-dehydro-L-gulonate 2-dehydrogenase: 2,3-dioxo-L-gulonate + NADPH + H(+) <=> NADP(+) + 3-dehydro-L-gulonate [generic compartment 1]. Genes: yiaK. EC 1.1.1.130
- 4-hydroxythreonine-4-phosphate dehydrogenase: 3-amino-2-oxopropyl phosphate + NADH + CO2 <=> NAD(+) + 4-(phosphooxy)-L-threonine [generic compartment 1]. Genes: pdxA. EC 1.1.1.262
- CDP-abequose synthase: NADP(+) + CDP-alpha-D-abequose <=> NADPH + H(+) + CDP-4-dehydro-3,6-dideoxy-alpha-D-glucose [generic compartment 1]. Genes: rfbJ. EC 1.1.1.341
- 3-isopropylmalate dehydrogenase: NADH + CO2 + 4-methyl-2-oxopentanoate <=> NAD(+) + (2R,3S)-3-isopropylmalate [generic compartment 1]. Genes: leuB. EC 1.1.1.85
- sulfolactaldehyde 3-reductase: NADH + (2S)-3-sulfolactaldehyde + H(+) <=> (2S)-3-sulfopropanediol + NAD(+) [generic compartment 1]. Genes: yihU. EC 1.1.1.373
- ketol-acid reductoisomerase (NADP(+)): (2R,3R)-2,3-dihydroxy-3-methylpentanoate + NADP(+) <=> NADPH + H(+) + (S)-2-ethyl-2-hydroxy-3-oxobutanoate [generic compartment 1]. Genes: ilvC. EC 1.1.1.86
- quinate/shikimate dehydrogenase [NAD(P)(+)]: L-quinate + NAD(+) <=> NADH + H(+) + 3-dehydroquinate [generic compartment 1]. Genes: ydiB. EC 1.1.1.282
- dTDP-4-dehydrorhamnose reductase: dTDP-4-dehydro-beta-L-rhamnose + NADPH + H(+) <=> dTDP-beta-L-rhamnose + NADP(+) [generic compartment 1]. Genes: rfbD. EC 1.1.1.133
- quinate/shikimate dehydrogenase [NAD(P)(+)]: L-quinate + NADP(+) <=> NADPH + H(+) + 3-dehydroquinate [generic compartment 1]. Genes: ydiB. EC 1.1.1.282
- quinate/shikimate dehydrogenase [NAD(P)(+)]: NADH + H(+) + 3-dehydroshikimate <=> NAD(+) + shikimate [generic compartment 1]. Genes: ydiB. EC 1.1.1.282
- 1-deoxy-D-xylulose-5-phosphate reductoisomerase: NADP(+) + 2-C-methyl-D-erythritol 4-phosphate <=> NADPH + H(+) + 1-deoxy-D-xylulose 5-phosphate [generic compartment 1]. Genes: dxr. EC 1.1.1.267
- 3-oxoacyl-[acyl-carrier-protein] reductase: a 3-oxoacyl-[ACP] + NADPH <=> a (3R)-hydroxyacyl-[ACP] + NADP(+) [generic compartment 1]. Genes: fabG. EC 1.1.1.100
- glycerol-3-phosphate dehydrogenase: sn-glycerol 3-phosphate + a quinone <=> a quinol + dihydroxyacetone phosphate [generic compartment 1]. Genes: glpB. EC 1.1.5.3
- 3-hydroxyacyl-CoA dehydrogenase: NADH + a 3-oxoacyl-CoA <=> NAD(+) + a (3S)-3-hydroxyacyl-CoA [generic compartment 1]. Genes: fadB or yfcX. EC 1.1.1.35
- ketol-acid reductoisomerase (NADP(+)): (2S)-2-acetolactate + NADPH + H(+) <=> NADP(+) + (2R)-2,3-dihydroxy-3-methylbutanoate [generic compartment 1]. Genes: ilvC. EC 1.1.1.86
- UDP-glucuronic acid oxidase (UDP-4-keto-hexauronic acid decarboxylating): UDP-alpha-D-glucuronate + NAD(+) <=> NADH + CO2 + UDP-beta-L-threo-pentopyranos-4-ulose [generic compartment 1]. Genes: yfbG. EC 1.1.1.305
- malate dehydrogenase (oxaloacetate-decarboxylating): NADH + CO2 + pyruvate <=> (S)-malate + NAD(+) [generic compartment 1]. Genes: sfcA. EC 1.1.1.38
- (S)-malate dehydrogenase (NAD(+), oxaloacetate-forming): NADH + H(+) + oxaloacetate <=> (S)-malate + NAD(+) [generic compartment 1]. Genes: mdh. EC 1.1.1.37
- malate dehydrogenase (oxaloacetate-decarboxylating) (NADP(+)): (S)-malate + NADP(+) <=> NADPH + CO2 + pyruvate [generic compartment 1]. Genes: maeB. EC 1.1.1.40
- 2,5-didehydrogluconate reductase (2-dehydro-L-gulonate-forming): 2-dehydro-L-idonate + NADP(+) <=> NADPH + H(+) + 2,5-didehydro-D-gluconate [generic compartment 1]. Genes: yqhE or yafB. EC 1.1.1.346
- inositol 2-dehydrogenase: scyllo-inosose + NADH + H(+) <=> myo-inositol + NAD(+) [generic compartment 1]. Genes: STM4425. EC 1.1.1.18
- 3-hydroxy acid dehydrogenase: aminoacetone + NADPH + CO2 <=> L-allo-threonine + NADP(+) [generic compartment 1]. Genes: ydfG. EC 1.1.1.381
- ribonucleoside-triphosphate reductase (formate): a ribonucleoside 5'-triphosphate + formate <=> CO2 + a 2'-deoxyribonucleoside 5'-triphosphate + H2O [generic compartment 1]. Genes: nrdD. EC 1.1.98.6
- UDP-N-acetyl-D-mannosamine dehydrogenase: UDP-N-acetyl-alpha-D-mannosaminouronate + 2 NADH + 3 H(+) <=> UDP-N-acetyl-alpha-D-mannosamine + 2 NAD(+) + H2O [generic compartment 1]. Genes: wecC. EC 1.1.1.336
- UDP-glucose 6-dehydrogenase: UDP-alpha-D-glucuronate + 2 NADH + 3 H(+) <=> UDP-alpha-D-glucose + 2 NAD(+) + H2O [generic compartment 1]. Genes: udg. EC 1.1.1.22
- 4-phospho-D-threonate 3-dehydrogenase: NADH + CO2 + dihydroxyacetone phosphate <=> 4-O-phospho-D-threonate + NAD(+) [generic compartment 1]. Genes: STM0163. EC 1.1.1.408
- mannitol-1-phosphate 5-dehydrogenase: beta-D-fructose 6-phosphate + NADH + H(+) <=> D-mannitol 1-phosphate + NAD(+) [generic compartment 1]. Genes: mtlD. EC 1.1.1.17
- glycerol-3-phosphate dehydrogenase [NAD(P)(+)]: NADH + H(+) + dihydroxyacetone phosphate <=> NAD(+) + sn-glycerol 3-phosphate [generic compartment 1]. Genes: gpsA. EC 1.1.1.94
- alcohol dehydrogenase: ethanol + NAD(+) <=> NADH + H(+) + acetaldehyde [generic compartment 1]. Genes: eutG. EC 1.1.1.1
- NADH + H(+) + propanal <=> NAD(+) + 1-propanol [generic compartment 1]. Genes: pduQ. EC 1.1.1.1
- 3-dehydro-L-gulonate 2-dehydrogenase: 2,3-dioxo-L-gulonate + NADH + H(+) <=> NAD(+) + 3-dehydro-L-gulonate [generic compartment 1]. Genes: yiaK. EC 1.1.1.130
- 2-dehydropantoate 2-reductase: NADP(+) + (R)-pantoate <=> NADPH + H(+) + 2-dehydropantoate [generic compartment 1]. Genes: apbA. EC 1.1.1.169
- glycerol-3-phosphate dehydrogenase [NAD(P)(+)]: NADP(+) + sn-glycerol 3-phosphate <=> NADPH + H(+) + dihydroxyacetone phosphate [generic compartment 1]. Genes: gpsA. EC 1.1.1.94
